CoA synthesis in Helicobacter pullorum MIT 98 5489
Subsystem of AGORA2 Helicobacter pullorum MIT 98 5489, a genome-scale metabolic model of Helicobacter pullorum MIT 98 5489, version 2.01. It holds 11 reactions and 9 genes.
Reactions are grouped by the subsystem they have in other AGORA2 strains.

1. acyl-carrier protein synthase, EC 2.7.8.7
   apoprotein + CoA → acyl carrier protein + H+ + adenosine 3,5-bismonophosphate(4-)  (cytoplasm)
   Genes: 537972.5.peg.1787

2. 3-methyl-2-oxobutanoate hydroxymethyltransferase, EC 2.1.2.11
   3-methyl-2-oxobutanoate + H2O + 5,10-Methylenetetrahydrofolate → 2-Dehydropantoate + 5,6,7,8-Tetrahydrofolate  (cytoplasm)
   Genes: 537972.5.353.peg

3. 2 dehydropantoate 2 reductase, EC 1.1.1.169
   2-Dehydropantoate + H+ + NADPH ⇌ NADP+ + (R)-Pantoate  (cytoplasm)
   Genes: 537972.5.peg.1101

4. pantothenate synthase, EC 6.3.2.1
   beta-alanine + ATP + (R)-Pantoate → AMP + H+ + (R)-Pantothenate + Diphosphate  (cytoplasm)
   Genes: 537972.5.1924.peg

5. Pantothenate Kinase, EC 2.7.1.33
   ATP + (R)-Pantothenate → D-4-Phosphopantothenate + ADP + H+  (cytoplasm)
   Genes: 537972.5.1870_9.peg

6. Phosphopantothenate-Cysteine Ligase, EC 6.3.2.-, 6.3.2.5
   D-4-Phosphopantothenate + ATP + L-cysteine → N-((R)-4-Phosphopantothenoyl)-L-cysteine + AMP + H+ + Diphosphate  (cytoplasm)
   Genes: 537972.5.peg.1135

7. Phosphopantothenoylcysteine Decarboxylase, EC 4.1.1.36
   N-((R)-4-Phosphopantothenoyl)-L-cysteine + H+ → CO2 + Pantetheine 4-phosphate  (cytoplasm)
   Genes: 537972.5.1135.peg

8. Phosphopantetheine Adenylyltransferase (Ec 2.7.7.3)
   ATP + H+ + Pantetheine 4-phosphate → Dephospho-CoA + Diphosphate  (cytoplasm)
   Genes: 537972.5.1828_15.peg

9. Dephospho Coenzyme A Kinase, EC 2.7.1.24
   ATP + Dephospho-CoA → ADP + CoA + H+  (cytoplasm)
   Genes: 537972.5.1334_12.peg

10. ATP:Pantothenate 4-Phosphotransferase, EC 2.7.1.33
   ATP + pantetheine ⇌ ADP + H+ + Pantetheine 4-phosphate  (cytoplasm)
   Genes: 537972.5.1870_9.peg

11. (R)-4-Phosphopantothenate:L-Cysteine Ligase Ec:6.3.2.5
   D-4-Phosphopantothenate + CTP + L-cysteine → N-((R)-4-Phosphopantothenoyl)-L-cysteine + CMP + H+ + Diphosphate  (cytoplasm)
   Genes: 537972.5.1135.peg

Genes: 537972.5.peg.1787, 537972.5.1334_12.peg, 537972.5.peg.1101, 537972.5.353.peg, 537972.5.1924.peg, 537972.5.1870_9.peg, 537972.5.1135.peg, 537972.5.peg.1135, 537972.5.1828_15.peg